suberin monomers biosynthesis

Organism: Prunus persica
Source: PpersicaCyc enzyme list, placed on PMN pathways by enzyme name (computationally predicted pathway/genome database)

Identifier: PWY-1121
Pathway class: Metabolic Clusters; Plant Cell Structures
Linked pathways: docosanoyl-CoA -> very long chain fatty acid biosynthesis II; palmitoyl-CoA -> palmitate biosynthesis II (bacteria and plants); oleoyl-CoA -> oleate biosynthesis I (plants); L-phenylalanine -> L-phenylalanine biosynthesis II
Evidence in the reference record: experimental
References: PMID 19525321

Summary (from the reference record of this pathway):
Suberin is a polymeric plant cell wall constituent mainly found in the epidermal tissues of underground plant parts. Suberin consists of two domains, a polyaromatic and a polyaliphatic domain. The polyaromatics are predominately located within the primary cell wall, and the polyaliphatics are located between the primary cell wall and the plasmalemma. The two domains are supposed to be cross-linked. The exact qualitative and quantitative composition of suberin monomers varies in different species. The major monomers found in the potato tuber polyaliphatics are ω-hydroxyacids (mainly 18-hydroxyoleate) and α,ω-diacids (mainly octadecenedioate). The monomers of the polyaromatics are hydroxycinnamic acids and derivatives. N-feruloyltyramine is a major aromatic monomer found in suberized potato tubers. In addition to the aromatics and aliphatics components, glycerol has been reported a major suberin component in potato. The role of glycerol is proposed to interlink aliphatic monomers, and possibly also to link polyaliphatics to polyaromatics, during suberin polymer assembly. The polymerization step of aromatic monomers has been shown to involve a peroxidase reaction. Note that the biosynthesis of suberin aliphatic monomers shares the same upstream reactions with cutin biosynthesis, and the biosynthesis of aromatics shares the same upstream reactions with lignin biosynthesis. Although both suberin and cutin contain aliphatic monomers, suberin differs from cutin by the chain length of aliphatic monomers, which can range from C16 to C32. The pathway depicted here represents the biosynthesis of the major suberin monomers, namely 18-hydroxyoleate, octadecenedioate, and N-feruloyltyramine, characterized in potato, as well as very long chain aliphatic monomers found in many plants.

Steps:
1. L-phenylalanine => trans-cinnamate + ammonium (EC 4.3.1.25, 4.3.1.24; PHENYLALANINE-AMMONIA-LYASE-RXN)
   enzyme: phenylalanine ammonia-lyase, encoded by Prupe.2G211800, Prupe.6G104500, Prupe.6G235400
2. H+ + trans-cinnamate + dioxygen + NADPH => H2O + NADP+ + 4-coumarate (EC 1.14.13.11; TRANS-CINNAMATE-4-MONOOXYGENASE-RXN)
   enzyme: cinnamate 4-hydroxylase, encoded by Prupe.1G064900, Prupe.6G040400
3. H+ + 4-coumarate + NADPH + dioxygen => trans-caffeate + H2O + NADP+ (EC 1.14.14.96; RXN-1103)
   no enzyme is linked to this step in the database
4. trans-caffeate + coenzyme A + ATP => (E)-caffeoyl-CoA + AMP + diphosphate (EC 6.2.1.12; RXN-1126)
   no enzyme is linked to this step in the database
5. S-adenosyl-L-methionine + (E)-caffeoyl-CoA => H+ + feruloyl-CoA + S-adenosyl-L-homocysteine (EC 2.1.1.104; CAFFEOYL-COA-O-METHYLTRANSFERASE-RXN)
   enzyme: caffeoyl-CoA O-methyltransferase, encoded by Prupe.7G131200, Prupe.7G214400, Prupe.8G128100, Prupe.7G214300, Prupe.4G148100
6. S-adenosyl-L-methionine + trans-caffeate => H+ + ferulate + S-adenosyl-L-homocysteine (EC 2.1.1.68; RXN-1104)
   enzyme: caffeate O-methyltransferase, encoded by Prupe.2G319700, Prupe.5G134400, Prupe.7G214400, Prupe.7G214300
   follows step 3
7. ferulate + ATP + coenzyme A => feruloyl-CoA + AMP + diphosphate (EC 6.2.1.34; 6.2.1.34-RXN)
   no enzyme is linked to this step in the database
8. feruloyl-CoA + tyramine => H+ + N-feruloyltyramine + coenzyme A (EC 2.3.1.110; TYRAMINE-N-FERULOYLTRANSFERASE-RXN)
   no enzyme is linked to this step in the database
   follows step 5
9. oleoyl-CoA + H2O => H+ + oleate + coenzyme A (EC 3.1.2.2; RXN-9666)
   no enzyme is linked to this step in the database
10. oleate + dioxygen + a reduced [NADPH-hemoprotein reductase] => 18-hydroxyoleate + an oxidized [NADPH-hemoprotein reductase] + H2O (EC 1.14.14.80; RXN-16400)
   no enzyme is linked to this step in the database
11. 18-hydroxyoleate + NADP+ => 18-oxo-oleate + NADPH + H+ (EC 1.1.1; RXN-16416)
   enzyme: 18-hydroxyoleate dehydrogenase, encoded by Prupe.3G049600, Prupe.2G288400, Prupe.5G089100, Prupe.1G275800, Prupe.3G029300
12. 18-oxo-oleate + NADP+ + H2O => α,ω-9Z-octadecenedioate + NADPH + 2 H+ (EC 1.2.1; RXN-16417)
   no enzyme is linked to this step in the database
13. α,ω-9Z-octadecenedioate + coenzyme A + ATP => ω-carboxy-(9Z)-octadec-9-enoyl-CoA + diphosphate + AMP (EC 6.2.1.3; RXN-16418)
   no enzyme is linked to this step in the database
14. palmitoyl-CoA + H2O => H+ + palmitate + coenzyme A (EC 3.1.2.2; PALMITOYL-COA-HYDROLASE-RXN)
   enzyme: palmitoyl-CoA thioesterase, encoded by Prupe.2G169700, Prupe.7G267600, Prupe.8G185500, Prupe.1G546000
15. palmitate + dioxygen + a reduced [NADPH-hemoprotein reductase] => 16-hydroxypalmitate + an oxidized [NADPH-hemoprotein reductase] + H2O (EC 1.14.14.80; RXN-16398)
   no enzyme is linked to this step in the database
16. 16-hydroxypalmitate + coenzyme A + ATP => 16-hydroxypalmitoyl-CoA + diphosphate + AMP (EC 6.2.1.3; RXN-16389)
   no enzyme is linked to this step in the database
17. docosanoyl-CoA + NADPH + dioxygen + H+ => 22-hydroxy-docosanoyl-CoA + NADP+ + H2O (EC 1.14.13; RXN-12155)
   no enzyme is linked to this step in the database
18. 22-hydroxy-docosanoyl-CoA + NADP+ => 22-oxo-docosanoyl-CoA + NADPH + H+ (EC 1.1.1; RXN-12156)
   no enzyme is linked to this step in the database
19. 22-oxo-docosanoyl-CoA + NADP+ + H2O => 22-carboxy-docosanoyl-CoA + NADPH + 2 H+ (EC 1.2.1; RXN-12157)
   no enzyme is linked to this step in the database

Genes (21): Prupe.2G211800, Prupe.6G104500, Prupe.6G235400, Prupe.1G064900, Prupe.6G040400, Prupe.7G131200, Prupe.7G214400, Prupe.8G128100, Prupe.7G214300, Prupe.4G148100, Prupe.2G319700, Prupe.5G134400, Prupe.3G049600, Prupe.2G288400, Prupe.5G089100, Prupe.1G275800, Prupe.3G029300, Prupe.2G169700, Prupe.7G267600, Prupe.8G185500, Prupe.1G546000
